Lysine metabolism in Vibrio mimicus VM603
Subsystem of AGORA2 Vibrio mimicus VM603, a genome-scale metabolic model of Vibrio mimicus VM603, version 2.01. It holds 18 reactions and 26 genes.

- N2-Acetyl-L-aminoadipyl-delta-phosphate + NADPH -> N2-Acetyl-L-aminoadipate semialdehyde + NADP+ + phosphate in the cytosol. Lysine biosynthesis AAA pathway 2/AcetylCoA to Lysine, encoded by VMB_RS06750 or DYA86_RS06820 or VMB_RS10240 or asd.
- H2O + Lysopine + NADP+ <-> H+ + L-lysine + NADPH + Pyruvate in the cytosol. N2-(D-1-carboxylethyl)-L-lysine:NADP+ oxidoreductase (L-lysine-forming), encoded by WP_000437955.1 or VMB_RS09515.
- L-lysine <-> (3S)-3,6-Diaminohexanoate in the cytosol. Lysine 2,3-aminomutase (EC 5.4.3.2), encoded by VMB_RS09140.
- H+ + L-lysine -> 1,5-Diaminopentane + CO2 in the cytosol. lysine decarboxylase (EC 4.1.1.18), encoded by WP_032468685.1 or VMB_RS14480.
- H2O + L-lysine + O2 -> L-allysine + Hydrogen peroxide + Ammonium in the cytosol. L-lysine:oxygen 6-oxidoreductase (deaminating), encoded by WP_000164626.1.
- H2O + NAD+ + L-saccharopinate(1-) <-> L-allysine + L-glutamate + H+ + NADH in the cytosol. N6-(L-1,3-Dicarboxypropyl)-L-lysine:NAD+ oxidoreductase, encoded by WP_000025722.1.
- 2-Oxoglutarate + N-Succinyl-LL-2,6-diaminoheptanedioate <-> L-glutamate + N-Succinyl-2-L-amino-6-oxoheptanedioate in the cytosol. succinyldiaminopimelate transaminase (EC 2.6.1.17), encoded by 671074.4.1981_8.peg.
- L-lysine <-> D-lysine in the cytosol. Lysine racemase, encoded by VMB_RS06570 or VMB_RS12205.
- L-Aspartate 4-semialdehyde + Pyruvate <-> 4-hydroxy-tetrahydrodipicolinate + H2O + H+ in the cytosol. 4-hydroxy-tetrahydrodipicolinate synthase, encoded by 671074.4.169.peg or 671074.4.2408.peg.
- 4-hydroxy-tetrahydrodipicolinate + H+ + NADH <-> H2O + NAD+ + 2,3,4,5-Tetrahydrodipicolinate in the cytosol. 4-hydroxy-tetrahydrodipicolinate reductase, encoded by 671074.4.101.peg.
- H2O + Succinyl-CoA + 2,3,4,5-Tetrahydrodipicolinate -> CoA + N-Succinyl-2-L-amino-6-oxoheptanedioate in the cytosol. tetrahydrodipicolinate succinylase (EC 2.3.1.117), encoded by 671074.4.158.peg.
- L-Aspartate 4-semialdehyde + Pyruvate -> 2,3-Dihydrodipicolinate + 2 H2O + H+ in the cytosol. dihydrodipicolinate synthase (EC 4.3.3.7), encoded by WP_000745936.1.
- H2O + N6-Acetyl-LL-2,6-diaminoheptanedioate <-> LL-2,6-Diaminoheptanedioate + Acetate in the cytosol. N-acetyl-L,L-diaminopimelate deacetylase (EC 3.5.1.47), encoded by 671074.4.1355_17.peg.
- LL-2,6-Diaminoheptanedioate <-> meso-2,6-Diaminoheptanedioate in the cytosol. diaminopimelate epimerase (EC 5.1.1.7), encoded by WP_000545410.1 or VMB_RS11955.
- meso-2,6-Diaminoheptanedioate + H+ -> CO2 + L-lysine in the cytosol. diaminopimelate decarboxylase (EC 4.1.1.20), encoded by 671074.4.2128_22.peg or 671074.4.541_22.peg.
- S-Adenosyl-L-methionine + Peptidyl-L-lysine -> Protein N6-Methyl-L-Lysine + S-Adenosyl-L-homocysteine in the cytosol. HMR 6975 (EC 2.1.1.43), encoded by VMB_RS14865.
- Protein N6-Methyl-L-Lysine + S-Adenosyl-L-methionine -> Protein N6,N6-dimethyl-L-lysine + S-Adenosyl-L-homocysteine in the cytosol. S-Adenosyl-L-Methionine:Cytochrome-C-L-Lysine N6-Methyltransferase (EC 2.1.1.43), encoded by VMB_RS14865.
- H2O + N-Succinyl-LL-2,6-diaminoheptanedioate -> LL-2,6-Diaminoheptanedioate + Succinate in the cytosol. succinyl-diaminopimelate desuccinylase (EC 3.5.1.18), encoded by 671074.4.2412.peg.

Genes: 671074.4.101.peg, 671074.4.169.peg, 671074.4.2408.peg, VMB_RS06750, DYA86_RS06820, VMB_RS10240, asd, WP_000437955.1, VMB_RS09515, 671074.4.1355_17.peg, 671074.4.2128_22.peg, 671074.4.541_22.peg, WP_000545410.1, VMB_RS11955, WP_000745936.1, VMB_RS14865, VMB_RS09140, WP_032468685.1, VMB_RS14480, WP_000164626.1, VMB_RS06570, VMB_RS12205, WP_000025722.1, 671074.4.2412.peg, 671074.4.1981_8.peg, 671074.4.158.peg